A KEGG organism pathway
Organism: Candidatus Profftella armatura DC (Prokaryotes > Bacteria > Betaproteobacteria > Profftella)
Derived from the reference map by orthology, which does not show that the pathway is active here.
Only part of this genome's gene assignments is listed here.

[Reactions]
- 2-Oxoadipate => Glutaryl-CoA. 2-Oxoadipate + CoA + NAD+ <=> Glutaryl-CoA + CO2 + NADH + H+ (R01933, EC 1.2.1.-). Catalysed by dihydrolipoyl dehydrogenase: odhL (SSDC_00435); 2-oxoglutarate dehydrogenase E2 component (dihydrolipoamide succinyltransferase): sucB (SSDC_00430).

This pathway is Tryptophan metabolism - Candidatus Profftella armatura DC.
KEGG pathway ssdc00380
Class: Metabolism > Amino acid metabolism
